Fructose and mannose metabolism - Herpailurus yagouaroundi (jaguarundi)
KEGG pathway pyu00051
Organism: Herpailurus yagouaroundi (jaguarundi) (Eukaryotes > Animals > Mammals > Carnivora)
The steps and any description are KEGG's general ones. This genome's genes are matched to them by orthology.
Class: Metabolism > Carbohydrate metabolism

GDP-Man biosynthesis, Man => GDP-Man (module M01015, complete in this genome)
1) D-Mannose => D-Mannose 6-phosphate. ATP + D-Mannose <=> ADP + D-Mannose 6-phosphate (R01326, EC 2.7.1.1). Catalysed by hexokinase: HK3 (121011516), HK2 (121019208), HK1 (121036725), HKDC1 (121036727).
2) D-Mannose 6-phosphate <=> D-Mannose 1-phosphate (R01818, EC 5.4.2.8). Catalysed by phosphomannomutase: PMM2 (121019554), PMM1 (121040267).
3) D-Mannose 1-phosphate => GDP-mannose. GTP + D-Mannose 1-phosphate <=> Diphosphate + GDP-mannose (R00885, EC 2.7.7.13). Catalysed by mannose-1-phosphate guanylyltransferase: GMPPB (121011210), GMPPA (121014524).

GDP-L-Fuc biosynthesis, GDP-Man => GDP-L-Fuc (module M01016, complete in this genome)
1) GDP-mannose => GDP-4-dehydro-6-deoxy-D-mannose. GDP-mannose <=> GDP-4-dehydro-6-deoxy-D-mannose + H2O (R00888, EC 4.2.1.47). Catalysed by GDPmannose 4,6-dehydratase: GMDS (121020633).
2) GDP-4-dehydro-6-deoxy-D-mannose => GDP-L-fucose. GDP-L-fucose + NADP+ <=> GDP-4-dehydro-6-deoxy-D-mannose + NADPH + H+ (R05692, EC 1.1.1.271). Catalysed by GDP-L-fucose synthase: GFUS (121043109).

Further reactions
  D-Fructose 6-phosphate <=> D-Mannose 6-phosphate. D-Mannose 6-phosphate <=> D-Fructose 6-phosphate (R00772, EC 5.3.1.8). Catalysed by mannose-6-phosphate isomerase: MPI (121042001).
  D-Fructose => D-Fructose 6-phosphate. ATP + D-Fructose <=> ADP + D-Fructose 6-phosphate (R00760, EC 2.7.1.1). Catalysed by hexokinase: HK3, HK2, HK1, HKDC1.
  D-Fructose 6-phosphate => D-Fructose 1,6-bisphosphate. ATP + D-Fructose 6-phosphate <=> ADP + D-Fructose 1,6-bisphosphate (R00756, EC 2.7.1.11). Catalysed by 6-phosphofructokinase 1: 121014893, PFKL (121035873), PFKM (121038654).
  D-Fructose 1,6-bisphosphate => D-Fructose 6-phosphate. D-Fructose 1,6-bisphosphate + H2O <=> D-Fructose 6-phosphate + Orthophosphate (R00762, EC 3.1.3.11). Catalysed by fructose-1,6-bisphosphatase I: FBP1 (121014188), FBP2 (121014189).
  D-Fructose 1,6-bisphosphate <=> D-Glyceraldehyde 3-phosphate. D-Fructose 1,6-bisphosphate <=> Glycerone phosphate + D-Glyceraldehyde 3-phosphate (R01068, EC 4.1.2.13). Catalysed by fructose-bisphosphate aldolase, class I: ALDOC (121017209), ALDOA (121022242), ALDOB (121034761).
  D-Glyceraldehyde 3-phosphate <=> Glycerone phosphate (R01015, EC 5.3.1.1). Catalysed by triosephosphate isomerase (TIM): TPI1 (121022125).
  beta-D-Fructose 2,6-bisphosphate => D-Fructose 6-phosphate. beta-D-Fructose 2,6-bisphosphate + H2O <=> D-Fructose 6-phosphate + Orthophosphate (R00763, EC 3.1.3.46). Catalysed by 6-phosphofructo-2-kinase / fructose-2,6-biphosphatase 3: PFKFB3 (121014855); fructose-2,6-bisphosphatase: TIGAR (121021951); 6-phosphofructo-2-kinase / fructose-2,6-biphosphatase 1: PFKFB1 (121024790); 6-phosphofructo-2-kinase / fructose-2,6-biphosphatase 2: PFKFB2 (121022415); 6-phosphofructo-2-kinase / fructose-2,6-biphosphatase 4: PFKFB4 (121011164).
  D-Fructose => D-Fructose 1-phosphate. ATP + D-Fructose <=> ADP + D-Fructose 1-phosphate (R00866, EC 2.7.1.3). Catalysed by ketohexokinase: KHK (121044244).
  D-Fructose 1-phosphate <=> Glycerone phosphate + D-Glyceraldehyde (R02568, EC 4.1.2.13). Catalysed by fructose-bisphosphate aldolase, class I: ALDOC, ALDOA, ALDOB.
  D-Glyceraldehyde => D-Glyceraldehyde 3-phosphate. ATP + D-Glyceraldehyde <=> ADP + D-Glyceraldehyde 3-phosphate (R01059, EC 2.7.1.28). Catalysed by triose/dihydroxyacetone kinase / FAD-AMP lyase (cyclizing): TKFC (121043331).
  beta-D-Fructose 2,6-bisphosphate => beta-D-Fructose 6-phosphate. beta-D-Fructose 2,6-bisphosphate + H2O <=> beta-D-Fructose 6-phosphate + Orthophosphate (R02731, EC 3.1.3.46). Catalysed by 6-phosphofructo-2-kinase / fructose-2,6-biphosphatase 3: PFKFB3; fructose-2,6-bisphosphatase: TIGAR.
  D-Sorbitol <=> D-Fructose. D-Sorbitol + NAD+ <=> D-Fructose + NADH + H+ (R00875, EC 1.1.1.14). Catalysed by L-iditol 2-dehydrogenase: SORD (121041634).
  D-Sorbitol <=> alpha-D-Glucose. D-Sorbitol + NADP+ <=> alpha-D-Glucose + NADPH + H+ (R01787, EC 1.1.1.21). Catalysed by aldehyde reductase: AKR1B1 (121028304).
  L-Fucose => L-Fucose 1-phosphate. ATP + L-Fucose <=> ADP + L-Fucose 1-phosphate (R03161, EC 2.7.1.52). Catalysed by fucokinase: FCSK (121009773).
  L-Fucose 1-phosphate <=> GDP-L-fucose. GTP + L-Fucose 1-phosphate <=> Diphosphate + GDP-L-fucose (R01951, EC 2.7.7.30). Catalysed by fucose-1-phosphate guanylyltransferase: FPGT (121027319).
  L-Fuconate => 2-Dehydro-3-deoxy-L-fuconate. L-Fuconate <=> 2-Dehydro-3-deoxy-L-fuconate + H2O (R03688, EC 4.2.1.68). Catalysed by L-fuconate dehydratase: ENOSF1 (121033126).

Compounds on the reference map, across all species
D-Fructose 6-phosphate; D-Fructose; GDP-mannose; Glycerone phosphate; D-Glyceraldehyde 3-phosphate; D-Mannose; (S)-Lactate; L-Sorbose; alpha-D-Glucose; D-Mannose 6-phosphate; GDP-L-fucose; D-Fructose 1,6-bisphosphate; Mannitol; (S)-Lactaldehyde; Mannan; L-Rhamnose; D-Glyceraldehyde; D-Mannose 1-phosphate; D-Mannitol 1-phosphate; beta-D-Fructose 2,6-bisphosphate; D-Sorbitol; L-Rhamnulose; GDP-D-mannuronate; L-Fucose; D-Fructose 1-phosphate; Sorbitol 6-phosphate; L-Fuculose 1-phosphate; L-Rhamnulose 1-phosphate; GDP-4-dehydro-6-deoxy-D-mannose; Fructan; D-Allose; L-Fuconate; L-Fuculose; (Alginate)n; L-Rhamnonate; L-Rhamnofuranose; 1,4-beta-D-Mannan; Sorbose 1-phosphate; D-Allose 6-phosphate; GDP-6-deoxy-D-talose; L-Fucose 1-phosphate; L-Rhamnono-1,4-lactone; GDP-6-deoxy-D-mannose; beta-D-Fructose 2-phosphate; 2-Dehydro-3-deoxy-L-fuconate; 2-Dehydro-3-deoxy-L-rhamnonate; (beta-D-Mannuronate)n; Oligouronide with 4-deoxy-alpha-L-erythro-hex-4-enopyranuronosyl group; ADP-mannose; 2-(alpha-D-Mannosyl)-3-phosphoglycerate; 2-O-(alpha-D-Mannosyl)-D-glycerate; L-Fucono-1,5-lactone; D-Allulose 6-phosphate; 2,4-Diketo-3-deoxy-L-fuconate; beta-L-Fucopyranose

Modules complete in this genome
  GDP-L-Fuc biosynthesis, GDP-Man => GDP-L-Fuc (M01016)
  GDP-Man biosynthesis, Man => GDP-Man (M01015)
  GDP-Man biosynthesis, Fru-6P => GDP-Man (M01000)

Related pathways
  Glycolysis / Gluconeogenesis; Galactose metabolism; Ascorbate and aldarate metabolism; N-Glycan biosynthesis; Amino sugar and nucleotide sugar metabolism; Pyruvate metabolism
